DUMP biosynthesis in Candidatus Kuenenia stuttgartensis

Class: Pyrimidine metabolism. Proteins placed by automatic annotation (unreviewed entries).

Sub-pathway: dUMP from dCTP (dUTP route)
Step 2 of 2: dUTP diphosphatase (EC 3.6.1.23). Genes: dut (KSMBR1_0351, Q1Q4T1)
  dUTP + H2O = dUMP + diphosphate + H(+) [RHEA:10248]
